Organism: Lactuca sativa

Inferred computationally, by protein orthology, from the curated rice pathway; names of forms and residue numbers follow that pathway's proteins.

Steps in order:

(1) ent-copalyl diphosphate synthase
Inputs: geranylgeranyl diphosphate
Outputs: ent-copalyl diphosphate
Takes place in: plastid stroma
Catalyst: gene-LSAT_9X3541 [chloroplast], ent-copalyl diphosphate synthase activity (EC 5.5.1.13)
Where:
  geranylgeranyl diphosphate = 2-trans,6-trans,10-trans-geranylgeranyl diphosphate
  ent-copalyl diphosphate = 5beta,9alpha,10alpha-labda-8(20),13-dien-15-yl diphosphate
Followed by: step 2

(2) Ent-kaurene synthase
Inputs: ent-copalyl diphosphate [plastid stroma]
Outputs: PPi [chloroplast] + ent-kaur-16-ene [plastid stroma]
Catalyst: gene-LSAT_4X30941 [chloroplast], ent-kaurene synthase activity (EC 4.2.3.19)
Where:
  ent-kaur-16-ene = ent-kaurene

Participating genes (2): gene-LSAT_4X30941, gene-LSAT_9X3541

Name of the pathway: Ent-kaurene biosynthesis
Plant Reactome R-LSA-1119348; GO: ent-kaurene biosynthetic process (GO:0033332)

Parent pathway: Secondary metabolism